Dimethylallyl diphosphate biosynthesis in Stecheria intestinalis

Class: Isoprenoid biosynthesis. Proteins placed by automatic annotation (unreviewed entries).

Sub-pathway: dimethylallyl diphosphate from (2E)-4-hydroxy-3-methylbutenyl diphosphate
Step 1 of 1: 4-hydroxy-3-methylbut-2-enyl diphosphate reductase (EC 1.17.7.4). Genes: ispH (FYJ51_00605, A0A7X2NQ20)
  dimethylallyl diphosphate + 2 oxidized [2Fe-2S]-[ferredoxin] + H2O = (2E)-4-hydroxy-3-methylbut-2-enyl diphosphate + 2 reduced [2Fe-2S]-[ferredoxin] + 2 H(+) [RHEA:24825]
  isopentenyl diphosphate + 2 oxidized [2Fe-2S]-[ferredoxin] + H2O = (2E)-4-hydroxy-3-methylbut-2-enyl diphosphate + 2 reduced [2Fe-2S]-[ferredoxin] + 2 H(+) [RHEA:24488]
